# Biosynthesis of unsaturated fatty acids - Latimeria chalumnae (coelacanth)
KEGG pathway lcm01040
Organism: Latimeria chalumnae (coelacanth) (Eukaryotes > Animals > Fishes > Coelacanthiformes)
The steps and any description are KEGG's general ones. This genome's genes are matched to them by orthology.
Class: Metabolism > Lipid metabolism

[beta-Oxidation, peroxisome, VLCFA (module M00861, complete in this genome)]
(1) (6Z,9Z,12Z,15Z,18Z,21Z)-Tetracosahexaenoyl-CoA => (2E,6Z,9Z,12Z,15Z,18Z,21Z)-Tetracosaheptaenoyl-CoA. (6Z,9Z,12Z,15Z,18Z,21Z)-Tetracosahexaenoyl-CoA + Oxygen <=> (2E,6Z,9Z,12Z,15Z,18Z,21Z)-Tetracosaheptaenoyl-CoA + Hydrogen peroxide (R07934, EC 1.3.3.6). Catalysed by acyl-CoA oxidase: ACOX3 (102347012), ACOX1 (102353101).
(2) (2E,6Z,9Z,12Z,15Z,18Z,21Z)-Tetracosaheptaenoyl-CoA => (3R,6Z,9Z,12Z,15Z,18Z,21Z)-3-Hydroxytetracosahexaenoyl-CoA. (3R,6Z,9Z,12Z,15Z,18Z,21Z)-3-Hydroxytetracosahexaenoyl-CoA <=> (2E,6Z,9Z,12Z,15Z,18Z,21Z)-Tetracosaheptaenoyl-CoA + H2O (R07935, EC 4.2.1.119). Catalysed by (3R)-3-hydroxyacyl-CoA dehydrogenase / 3a,7a,12a-trihydroxy-5b-cholest-24-enoyl-CoA hydratase / enoyl-CoA hydratase 2: HSD17B4 (102356548).
(3) (3R,6Z,9Z,12Z,15Z,18Z,21Z)-3-Hydroxytetracosahexaenoyl-CoA => (6Z,9Z,12Z,15Z,18Z,21Z)-3-Oxotetracosahexaenoyl-CoA. (3R,6Z,9Z,12Z,15Z,18Z,21Z)-3-Hydroxytetracosahexaenoyl-CoA + NAD+ <=> (6Z,9Z,12Z,15Z,18Z,21Z)-3-Oxotetracosahexaenoyl-CoA + NADH + H+ (R07936, EC 1.1.1.-). Catalysed by (3R)-3-hydroxyacyl-CoA dehydrogenase / 3a,7a,12a-trihydroxy-5b-cholest-24-enoyl-CoA hydratase / enoyl-CoA hydratase 2: HSD17B4.
(4) (6Z,9Z,12Z,15Z,18Z,21Z)-3-Oxotetracosahexaenoyl-CoA => (4Z,7Z,10Z,13Z,16Z,19Z)-Docosahexaenoyl-CoA. (4Z,7Z,10Z,13Z,16Z,19Z)-Docosahexaenoyl-CoA + Acetyl-CoA <=> CoA + (6Z,9Z,12Z,15Z,18Z,21Z)-3-Oxotetracosahexaenoyl-CoA (R07937, EC 2.3.1.16, 2.3.1.176). Catalysed by acetyl-CoA acyltransferase 1: ACAA1 (102348225); sterol carrier protein 2: SCP2A (102354489).
(5) New starting compound: (6Z,9Z,12Z,15Z,18Z)-Tetracosapentaenoyl-CoA => (2E,6Z,9Z,12Z,15Z,18Z)-Tetracosahexaenoyl-CoA. (6Z,9Z,12Z,15Z,18Z)-Tetracosapentaenoyl-CoA + Oxygen <=> (2E,6Z,9Z,12Z,15Z,18Z)-Tetracosahexaenoyl-CoA + Hydrogen peroxide (R07950, EC 1.3.3.6). Catalysed by acyl-CoA oxidase: ACOX3, ACOX1.
(6) (2E,6Z,9Z,12Z,15Z,18Z)-Tetracosahexaenoyl-CoA => (3R,6Z,9Z,12Z,15Z,18Z)-3-Hydroxytetracosapentaenoyl-CoA. (3R,6Z,9Z,12Z,15Z,18Z)-3-Hydroxytetracosapentaenoyl-CoA <=> (2E,6Z,9Z,12Z,15Z,18Z)-Tetracosahexaenoyl-CoA + H2O (R07951, EC 4.2.1.119). Catalysed by (3R)-3-hydroxyacyl-CoA dehydrogenase / 3a,7a,12a-trihydroxy-5b-cholest-24-enoyl-CoA hydratase / enoyl-CoA hydratase 2: HSD17B4.
(7) (3R,6Z,9Z,12Z,15Z,18Z)-3-Hydroxytetracosapentaenoyl-CoA => (6Z,9Z,12Z,15Z,18Z)-3-Oxotetracosapentaenoyl-CoA. (3R,6Z,9Z,12Z,15Z,18Z)-3-Hydroxytetracosapentaenoyl-CoA + NAD+ <=> (6Z,9Z,12Z,15Z,18Z)-3-Oxotetracosapentaenoyl-CoA + NADH + H+ (R07952, EC 1.1.1.-). Catalysed by (3R)-3-hydroxyacyl-CoA dehydrogenase / 3a,7a,12a-trihydroxy-5b-cholest-24-enoyl-CoA hydratase / enoyl-CoA hydratase 2: HSD17B4.
(8) (6Z,9Z,12Z,15Z,18Z)-3-Oxotetracosapentaenoyl-CoA => (4Z,7Z,10Z,13Z,16Z)-Docosapentaenoyl-CoA. (4Z,7Z,10Z,13Z,16Z)-Docosapentaenoyl-CoA + Acetyl-CoA <=> CoA + (6Z,9Z,12Z,15Z,18Z)-3-Oxotetracosapentaenoyl-CoA (R07953, EC 2.3.1.16, 2.3.1.176). Catalysed by acetyl-CoA acyltransferase 1: ACAA1; sterol carrier protein 2: SCP2A.

[Further reactions]
(4Z,7Z,10Z,13Z,16Z,19Z)-Docosahexaenoyl-CoA => (4Z,7Z,10Z,13Z,16Z,19Z)-Docosahexaenoic acid. (4Z,7Z,10Z,13Z,16Z,19Z)-Docosahexaenoyl-CoA + H2O <=> CoA + (4Z,7Z,10Z,13Z,16Z,19Z)-Docosahexaenoic acid (R08180, EC 3.1.2.2). Catalysed by acyl-coenzyme A thioesterase 1/2/4: 102362294.
Palmitoyl-CoA => Hexadecanoic acid. Palmitoyl-CoA + H2O <=> CoA + Hexadecanoic acid (R01274, EC 3.1.2.2). Catalysed by acyl-coenzyme A thioesterase 1/2/4: 102362294; acyl-coenzyme A thioesterase 7: ACOT7 (102366520).
Palmitoyl-CoA => 3-Oxostearoyl-CoA + CO2 + CoA. Malonyl-CoA + Palmitoyl-CoA <=> 3-Oxostearoyl-CoA + CoA + CO2 (R07758, EC 2.3.1.199). Catalysed by elongation of very long chain fatty acids protein 6: ELOVL6 (102348556), ELOVL6L (102351492).
3-Oxostearoyl-CoA + NADPH + H+ => NADP+ + 3-Hydroxyoctadecanoyl-CoA. 3-Oxostearoyl-CoA + NADPH + H+ <=> 3-Hydroxyoctadecanoyl-CoA + NADP+ (R07759, EC 1.1.1.330). Catalysed by 17beta-estradiol 17-dehydrogenase / very-long-chain 3-oxoacyl-CoA reductase: HSD20B2 (102348665), HSD17B12 (102362094).
3-Hydroxyoctadecanoyl-CoA => (2E)-Octadecenoyl-CoA. 3-Hydroxyoctadecanoyl-CoA <=> (2E)-Octadecenoyl-CoA + H2O (R07760, EC 4.2.1.134). Catalysed by very-long-chain (3R)-3-hydroxyacyl-CoA dehydratase: HACD2 (102350254), HACD1 (102357175), HACD3 (102361655), HACD4 (102362801).
NADPH + H+ + (2E)-Octadecenoyl-CoA => Stearoyl-CoA. (2E)-Octadecenoyl-CoA + NADPH + H+ <=> Stearoyl-CoA + NADP+ (R07761, EC 1.3.1.93). Catalysed by very-long-chain enoyl-CoA reductase: 102357997.
Stearoyl-CoA => Oleoyl-CoA. Stearoyl-CoA + 2 Ferrocytochrome b5 + Oxygen + 2 H+ <=> Oleoyl-CoA + 2 Ferricytochrome b5 + 2 H2O (R02222, EC 1.14.19.1). Catalysed by stearoyl-CoA desaturase (Delta-9 desaturase): SCDB (102347941), SCD5 (102350028).
Oleoyl-CoA => (9Z)-Octadecenoic acid. Oleoyl-CoA + H2O <=> CoA + (9Z)-Octadecenoic acid (R08176, EC 3.1.2.2). Catalysed by acyl-coenzyme A thioesterase 1/2/4: 102362294; acyl-coenzyme A thioesterase 7: ACOT7.
Linoleoyl-CoA => gamma-Linolenoyl-CoA. Linoleoyl-CoA + 2 Ferrocytochrome b5 + Oxygen + 2 H+ <=> gamma-Linolenoyl-CoA + 2 Ferricytochrome b5 + 2 H2O (R03814, EC 1.14.19.3). Catalysed by acyl-CoA 6-desaturase (Delta-6 desaturase): FADS2 (102349949).
gamma-Linolenoyl-CoA => (6Z,9Z,12Z)-Octadecatrienoic acid. gamma-Linolenoyl-CoA + H2O <=> CoA + (6Z,9Z,12Z)-Octadecatrienoic acid (R08181, EC 3.1.2.2). Catalysed by acyl-coenzyme A thioesterase 1/2/4: 102362294; acyl-coenzyme A thioesterase 7: ACOT7.
Linoleoyl-CoA => Linoleate. Linoleoyl-CoA + H2O <=> CoA + Linoleate (R08177, EC 3.1.2.2). Catalysed by acyl-coenzyme A thioesterase 1/2/4: 102362294; acyl-coenzyme A thioesterase 7: ACOT7.
(9Z,12Z,15Z)-Octadecatrienoyl-CoA => (6Z,9Z,12Z,15Z)-Octadecatetraenoyl-CoA. (9Z,12Z,15Z)-Octadecatrienoyl-CoA + 2 Ferrocytochrome b5 + Oxygen + 2 H+ <=> (6Z,9Z,12Z,15Z)-Octadecatetraenoyl-CoA + 2 Ferricytochrome b5 + 2 H2O (R07933, EC 1.14.19.3). Catalysed by acyl-CoA 6-desaturase (Delta-6 desaturase): FADS2.
(9Z,12Z,15Z)-Octadecatrienoyl-CoA => (9Z,12Z,15Z)-Octadecatrienoic acid. (9Z,12Z,15Z)-Octadecatrienoyl-CoA + H2O <=> CoA + (9Z,12Z,15Z)-Octadecatrienoic acid (R08178, EC 3.1.2.2). Catalysed by acyl-coenzyme A thioesterase 1/2/4: 102362294; acyl-coenzyme A thioesterase 7: ACOT7.
Oleoyl-CoA => (6Z,9Z)-Octadecadienoyl-CoA. Oleoyl-CoA + 2 Ferrocytochrome b5 + Oxygen + 2 H+ <=> (6Z,9Z)-Octadecadienoyl-CoA + 2 Ferricytochrome b5 + 2 H2O (R12167, EC 1.14.19.3). Catalysed by acyl-CoA 6-desaturase (Delta-6 desaturase): FADS2.
Stearoyl-CoA => Octadecanoic acid. Stearoyl-CoA + H2O <=> CoA + Octadecanoic acid (R08174, EC 3.1.2.2). Catalysed by acyl-coenzyme A thioesterase 1/2/4: 102362294; acyl-coenzyme A thioesterase 7: ACOT7.
Eicosanoyl-CoA => Icosanoic acid. Eicosanoyl-CoA + H2O <=> CoA + Icosanoic acid (R08175, EC 3.1.2.2). Catalysed by acyl-coenzyme A thioesterase 1/2/4: 102362294.
(9Z,12Z,15Z,18Z,21Z)-Tetracosapentaenoyl-CoA => (6Z,9Z,12Z,15Z,18Z,21Z)-Tetracosahexaenoyl-CoA. (9Z,12Z,15Z,18Z,21Z)-Tetracosapentaenoyl-CoA + 2 Ferrocytochrome b5 + Oxygen + 2 H+ <=> (6Z,9Z,12Z,15Z,18Z,21Z)-Tetracosahexaenoyl-CoA + 2 Ferricytochrome b5 + 2 H2O (R11110, EC 1.14.19.3). Catalysed by acyl-CoA 6-desaturase (Delta-6 desaturase): FADS2.
(9Z,12Z,15Z,18Z)-Tetracosatetraenoyl-CoA => (6Z,9Z,12Z,15Z,18Z)-Tetracosapentaenoyl-CoA. (9Z,12Z,15Z,18Z)-Tetracosatetraenoyl-CoA + 2 Ferrocytochrome b5 + Oxygen + 2 H+ <=> (6Z,9Z,12Z,15Z,18Z)-Tetracosapentaenoyl-CoA + 2 Ferricytochrome b5 + 2 H2O (R11111, EC 1.14.19.3). Catalysed by acyl-CoA 6-desaturase (Delta-6 desaturase): FADS2.
Icosenoyl-CoA => (8Z,11Z)-Icosadienoyl-CoA. Icosenoyl-CoA + 2 Ferrocytochrome b5 + Oxygen + 2 H+ <=> (8Z,11Z)-Icosadienoyl-CoA + 2 Ferricytochrome b5 + 2 H2O (R12168, EC 1.14.19.3). Catalysed by acyl-CoA 6-desaturase (Delta-6 desaturase): FADS2.
(8Z,11Z)-Icosadienoyl-CoA => (5Z,8Z,11Z)-Icosatrienoyl-CoA. (8Z,11Z)-Icosadienoyl-CoA + 2 Ferrocytochrome b5 + Oxygen + 2 H+ <=> (5Z,8Z,11Z)-Icosatrienoyl-CoA + 2 Ferricytochrome b5 + 2 H2O (R12169, EC 1.14.19.44). Catalysed by acyl-CoA (8-3)-desaturase (Delta-5 desaturase): FADS1 (102350226).
(11Z,14Z,17Z)-Icosatrienoyl-CoA => (8Z,11Z,14Z,17Z)-Icosatetraenoyl-CoA. (11Z,14Z,17Z)-Icosatrienoyl-CoA + 2 Ferrocytochrome b5 + Oxygen + 2 H+ <=> (8Z,11Z,14Z,17Z)-Icosatetraenoyl-CoA + 2 Ferricytochrome b5 + 2 H2O (R12170, EC 1.14.19.3). Catalysed by acyl-CoA 6-desaturase (Delta-6 desaturase): FADS2.
(8Z,11Z,14Z,17Z)-Icosatetraenoyl-CoA => (5Z,8Z,11Z,14Z,17Z)-Icosapentaenoyl-CoA. (8Z,11Z,14Z,17Z)-Icosatetraenoyl-CoA + 2 Ferrocytochrome b5 + Oxygen + 2 H+ <=> (5Z,8Z,11Z,14Z,17Z)-Icosapentaenoyl-CoA + 2 Ferricytochrome b5 + 2 H2O (R11060, EC 1.14.19.44). Catalysed by acyl-CoA (8-3)-desaturase (Delta-5 desaturase): FADS1.
(5Z,8Z,11Z,14Z,17Z)-Icosapentaenoyl-CoA => (5Z,8Z,11Z,14Z,17Z)-Icosapentaenoic acid. (5Z,8Z,11Z,14Z,17Z)-Icosapentaenoyl-CoA + H2O <=> CoA + (5Z,8Z,11Z,14Z,17Z)-Icosapentaenoic acid (R08179, EC 3.1.2.2). Catalysed by acyl-coenzyme A thioesterase 1/2/4: 102362294.
(11Z,14Z)-Icosadienoyl-CoA => 8,11,14-Eicosatrienoyl-CoA. (11Z,14Z)-Icosadienoyl-CoA + 2 Ferrocytochrome b5 + Oxygen + 2 H+ <=> 8,11,14-Eicosatrienoyl-CoA + 2 Ferricytochrome b5 + 2 H2O (R12171, EC 1.14.19.3). Catalysed by acyl-CoA 6-desaturase (Delta-6 desaturase): FADS2.
8,11,14-Eicosatrienoyl-CoA => Dihomo-gamma-linolenate. 8,11,14-Eicosatrienoyl-CoA + H2O <=> CoA + Dihomo-gamma-linolenate (R08182, EC 3.1.2.2). Catalysed by acyl-coenzyme A thioesterase 1/2/4: 102362294.
8,11,14-Eicosatrienoyl-CoA => Arachidonyl-CoA. 8,11,14-Eicosatrienoyl-CoA + 2 Ferrocytochrome b5 + Oxygen + 2 H+ <=> Arachidonyl-CoA + 2 Ferricytochrome b5 + 2 H2O (R11059, EC 1.14.19.44). Catalysed by acyl-CoA (8-3)-desaturase (Delta-5 desaturase): FADS1.
Arachidonyl-CoA => Arachidonate. Arachidonyl-CoA + H2O <=> CoA + Arachidonate (R08183, EC 3.1.2.2). Catalysed by acyl-coenzyme A thioesterase 1/2/4: 102362294.
Palmitoyl-CoA => Sapienoyl-CoA. Palmitoyl-CoA + 2 Ferrocytochrome b5 + Oxygen + 2 H+ <=> Sapienoyl-CoA + 2 Ferricytochrome b5 + 2 H2O (R12172, EC 1.14.19.3). Catalysed by acyl-CoA 6-desaturase (Delta-6 desaturase): FADS2.
Palmitoyl-CoA => Palmitoleoyl-CoA. Palmitoyl-CoA + 2 Ferrocytochrome b5 + Oxygen + 2 H+ <=> Palmitoleoyl-CoA + 2 Ferricytochrome b5 + 2 H2O (R12173, EC 1.14.19.1). Catalysed by stearoyl-CoA desaturase (Delta-9 desaturase): SCDB, SCD5.

[Other genes on the map]
ELOVL2 (102346933): elongation of very long chain fatty acids protein 2 [K10205; EC 2.3.1.199]
ELOVL5 (102345809): elongation of very long chain fatty acids protein 5 [K10244; EC 2.3.1.199]
ELOVL1 (102345269): elongation of very long chain fatty acids protein 1 [K10247; EC 2.3.1.199]
102346876: elongation of very long chain fatty acids protein 4 [K10249; EC 2.3.1.199]
ELOVL4A (102364316): elongation of very long chain fatty acids protein 4 [K10249; EC 2.3.1.199]
ELOVL7A (102349419): elongation of very long chain fatty acids protein 7 [K10250; EC 2.3.1.199]

[Modules complete in this genome]
Fatty acid elongation in endoplasmic reticulum (M00415)
beta-Oxidation, peroxisome, VLCFA (M00861)
